A KEGG organism pathway
Organism: Propionibacterium freudenreichii subsp. shermanii CIRM-BIA1 (Prokaryotes > Bacteria > Actinomycetota > Propionibacterium)
Derived from the reference map by orthology, which does not show that the pathway is active here.

Genes
* tagO (PFREUD_10390): Undecaprenyl-phosphate alpha-N-acetylglucosaminyltransferase [K02851; EC 2.7.8.33, 2.7.8.35]
* cysE (PFREUD_06550): Serine acetyltransferase [K00640; EC 2.3.1.30]

The pathway described above: Exopolysaccharide biosynthesis - Propionibacterium freudenreichii subsp. shermanii CIRM-BIA1
KEGG pathway pfr00543
Class: Metabolism > Glycan biosynthesis and metabolism
